Organism: Rattus norvegicus (translated from human by orthology)

Regulation collected from pathway and interaction resources:
Signalling regulators without a cited paper, each activates [this gene product]: Npy [Wang]
A0A0G2JSI8 represses transcription of [this gene product] [SIGNOR, TRRUST, DoRothEA confidence D; PMID 23801677]

Target: Ucn
Identifier: P55090
Protein name: Urocortin